Heme A biosynthesis in Sphingomonas xanthus

Class: Porphyrin-containing compound metabolism. Proteins placed by automatic annotation (unreviewed entries).

Sub-pathway: heme A from heme O
Step 1 of 1: heme a synthase (EC 1.17.99.9). Genes: ctaA (FMM02_10580, A0A516IU02)
  Fe(II)-heme o + 2 A + H2O = Fe(II)-heme a + 2 AH2 [RHEA:63388]
